A KEGG organism pathway
Organism: Kribbella sp. CA-293567 (Prokaryotes > Bacteria > Actinomycetota > Kribbella)
Genes are placed on KEGG's reference pathway by orthology. The organism may not use every step.
Only part of this genome's gene assignments is listed here.

## Reactions
* Succinate + Quinone => Fumarate + Hydroquinone. Quinone + Succinate <=> Hydroquinone + Fumarate (R02164, EC 1.3.5.1). Catalysed by succinate dehydrogenase cytochrome b subunit: sdhC (OX958_29835).
* Ubiquinone + NADH + H+ => Ubiquinol + NAD+. Ubiquinone + NADH + H+ + 4 H+ <=> Ubiquinol + NAD+ + 4 H+ (R11945, EC 7.1.1.2). Catalysed by NADH-quinone oxidoreductase subunit E: nuoE (OX958_05410); NADH-quinone oxidoreductase subunit F: nuoF (OX958_05415); NADH-quinone oxidoreductase subunit I: nuoI (OX958_05430); NADH-quinone oxidoreductase subunit K: nuoK (OX958_05440), nuoK (OX958_05715); NADH-quinone oxidoreductase subunit M: OX958_05725.

## Other genes on the map
* cydB (OX958_12860): cytochrome bd ubiquinol oxidase subunit II [K00426; EC 7.1.1.7]
* atpB (OX958_11535): F-type H+-transporting ATPase subunit a [K02108]
* atpE (OX958_11540): F-type H+-transporting ATPase subunit c [K02110]
* atpA (OX958_11555): F-type H+/Na+-transporting ATPase subunit alpha [K02111; EC 7.1.2.2, 7.2.2.1]
* atpD (OX958_11565): F-type H+/Na+-transporting ATPase subunit beta [K02112; EC 7.1.2.2, 7.2.2.1]
* ctaD (OX958_22200): cytochrome c oxidase subunit I [K02274; EC 7.1.1.9]
* ctaD (OX958_31620): cytochrome c oxidase subunit I [K02274; EC 7.1.1.9]
* coxB (OX958_22205): cytochrome c oxidase subunit II [K02275; EC 7.1.1.9]
* OX958_22195: cytochrome c oxidase subunit 4 [K27109; EC 7.1.1.9]

Name of this pathway: Oxidative phosphorylation - Kribbella sp. CA-293567
KEGG pathway kri00190
Class: Metabolism > Energy metabolism

## Modules complete in this genome
* NADH:quinone oxidoreductase, prokaryotes (M00144)
* Succinate dehydrogenase, prokaryotes (M00149)
* Cytochrome c oxidase, prokaryotes (M00155)
* F-type ATPase, prokaryotes and chloroplasts (M00157)
